L-Nδ-acetylornithine biosynthesis

Organism: Zea mays
Source: CornCyc table of 20230103 (computationally predicted pathway/genome database)

Identifier: PWY-6922
Synonyms: L-N5-acetylornithine biosynthesis; Nδ-acetyl-L-ornithine biosynthesis; L-N-delta-acetylornithine biosynthesis; L-N-delta-acetylornithine biosynthesis; Nδ-acetyl-L-ornithine biosynthesis; L-N5-acetylornithine biosynthesis
Pathway class: L-Ornithine Biosynthesis
Evidence in the reference record: experimental
References: PMID 21917546

Summary (from the reference record of this pathway):
General Background Plants produce a number of non-standard amino acids that are not incorporated into proteins, including L-Nδ-acetylornithine [PMID 11354600, 12720365, 21917546]. Although some of these amino acids participate in primary metabolism, others may play a role in plant defense by directly causing harm to the attacking pathogen or herbivore or by making nitrogen less available to it (see refs in [PMID 21917546]). Elevated levels of L-Nδ-acetylornithine are produced in response to attack by several different insects, as well as the volatile phytohormone methyl jasmonate (MeJA) in Arabidopsis, and this compound can be detected in phloem exudates. L-Nδ-acetylornithine appears to act as a defense compound against phloem-feeding herbivores in Arabidopsis thaliana col where its effects may be both direct and indirect [PMID 21917546]. L-Nδ-acetylornithine has been detected in a number of different plants, including 25 ecotypes of Arabidopsis thaliana col. Within its larger taxonomic family, the Brassicaceae, this compound was also detected in Arabidopsis shokei, Arabidopsis suecica, Capsella rubella and Boechera stricta but it was not found in at least nine other related species that were tested including Brassica oleracea, Camelina sativa, and Thellungiella salsuginea [PMID 21917546]. However, L-Nδ-acetylornithine has been reported to exist in a number of other non-Brassicaceae plant species including Corydalis ochotensis, Asplenium nidus, Bistorta bistortoides and in the seeds of legumes such as Medicago truncatula, but its presence in other species, including several grasses, remains controversial [PMID 11809451, 21917546]. Outside of plants, L-Nδ-acetylornithine has been detected in mushrooms and in sea cucumber, but it is unclear how this non-standard amino acid is produced in these organisms. About This Pathway L-Nδ-acetylornithine can be produced from at least three different amino acids, namely, proline, arginine, and glutamate, based on radiotracer studies. It is likely that these are first transformed into the non-standard amino acid L-ornithine before they are acetylated by NATA1 [PMID 21917546]. Up-regulation of the flux through this pathway in Arabidopsis thaliana col appears to be regulated, at least in part, through changes in NATA1 transcript levels since stimuli such as MeJA and insect herbivory appear to cause increased levels of NATA1 expression followed by increased levels of L-Nδ-acetylornithine. There is evidence that L-Nδ-acetylornithine must also be broken down in Arabidopsis, but the catabolic pathway has not been uncovered to date [PMID 21917546].

Reaction steps:
1. L-glutamate + ATP => γ-L-glutamyl 5-phosphate + ADP (EC 2.7.2.11; GLUTKIN-RXN)
   enzyme: glutamate 5-kinase, encoded by Zm00001eb289500, Zm00001eb347680, Zm00001eb367740
2. γ-L-glutamyl 5-phosphate + NADPH + H+ => L-glutamate 5-semialdehyde + phosphate + NADP+ (EC 1.2.1.41; GLUTSEMIALDEHYDROG-RXN)
   enzyme: glutamate-5-semialdehyde dehydrogenase, encoded by Zm00001eb289500, Zm00001eb347680, Zm00001eb367740
3. an electron-transfer quinone + L-proline [in] => an electron-transfer quinol + H+ [in] + (S)-1-pyrroline-5-carboxylate [in] (EC 1.5.5.2; RXN-14903; location: inner membrane (sensu Gram-negative Bacteria))
   enzyme: proline dehydrogenase, encoded by Zm00001eb022980, Zm00001eb391720
4. H+ + H2O + (S)-1-pyrroline-5-carboxylate <=> L-glutamate 5-semialdehyde (SPONTPRO-RXN; spontaneous)
5. L-glutamate + L-glutamate 5-semialdehyde => L-ornithine + 2-oxoglutarate (EC 2.6.1.13; ORNITHINE-GLU-AMINOTRANSFERASE-RXN)
   enzyme: ornithine aminotransferase, encoded by Zm00001eb050460
   follows step 2
6. H2O + L-arginine => urea + L-ornithine (EC 3.5.3.1; ARGINASE-RXN)
   enzyme: arginase, encoded by Zm00001eb418690
7. L-ornithine => L-Nδ-acetylornithine (EC 2.3.1; RXN-12667)
   enzyme: L-ornithine Nδ-acetyltransferase, encoded by Zm00001eb004140, Zm00001eb403080
   follows step 5

Genes (9): Zm00001eb289500, Zm00001eb347680, Zm00001eb367740, Zm00001eb022980, Zm00001eb391720, Zm00001eb050460, Zm00001eb418690, Zm00001eb004140, Zm00001eb403080
